A KEGG organism pathway
Organism: Methylomonas rapida (Prokaryotes > Bacteria > other Gammaproteobacteria > Methylomonas)
Genes are placed on KEGG's reference pathway by orthology. The organism may not use every step.
Only part of this genome's gene assignments is listed here.

Reaction sequence 1 (genes listed for only part of it)
1) Cob(II)yrinate a,c diamide => Adenosyl cobyrinate a,c diamide. 2 ATP + 2 Cob(II)yrinate a,c diamide + [Reduced NADPH---hemoprotein reductase] <=> 2 Triphosphate + 2 Adenosyl cobyrinate a,c diamide + [Oxidized NADPH---hemoprotein reductase] (R12184, EC 2.5.1.17). Catalysed by cob(I)alamin adenosyltransferase: cobO (NM686_014015).
2) Adenosyl cobyrinate a,c diamide => Adenosyl cobyrinate hexaamide. Reaction R05225.
3) Adenosyl cobyrinate hexaamide => Adenosyl cobinamide. ATP + Adenosyl cobyrinate hexaamide + (R)-1-Aminopropan-2-ol <=> ADP + Orthophosphate + Adenosyl cobinamide (R07302, EC 6.3.1.10). Catalysed by cobalamin biosynthesis protein CobC: cobD (NM686_017110); adenosylcobinamide-phosphate synthase: cbiB (NM686_001060).
4) Adenosyl cobinamide => Adenosyl cobinamide phosphate. Adenosyl cobinamide + ATP <=> Adenosyl cobinamide phosphate + ADP (R05221, EC 2.7.1.156). Catalysed by adenosylcobinamide kinase / adenosylcobinamide-phosphate guanylyltransferase: cobU (NM686_000815). Alternatively: Adenosyl cobinamide + GTP <=> Adenosyl cobinamide phosphate + GDP (R06558, EC 2.7.1.156). Catalysed by adenosylcobinamide kinase / adenosylcobinamide-phosphate guanylyltransferase: cobU.
Alternative to steps 3-4: Adenosyl cobyrinate hexaamide => Adenosyl cobinamide phosphate. Adenosyl cobyrinate hexaamide + D-1-Aminopropan-2-ol O-phosphate + ATP <=> Adenosyl cobinamide phosphate + ADP + Orthophosphate (R06529, EC 6.3.1.10). Catalysed by cobalamin biosynthesis protein CobC: cobD; adenosylcobinamide-phosphate synthase: cbiB.
5) Adenosyl cobinamide phosphate => Adenosine-GDP-cobinamide. Adenosyl cobinamide phosphate + GTP <=> Adenosine-GDP-cobinamide + Diphosphate (R05222, EC 2.7.7.62). Catalysed by adenosylcobinamide kinase / adenosylcobinamide-phosphate guanylyltransferase: cobU.
6) New starting compound: Dimethylbenzimidazole => N1-(5-Phospho-alpha-D-ribosyl)-5,6-dimethylbenzimidazole. Nicotinate D-ribonucleotide + Dimethylbenzimidazole <=> Nicotinate + N1-(5-Phospho-alpha-D-ribosyl)-5,6-dimethylbenzimidazole + H+ (R04148, EC 2.4.2.21). Catalysed by nicotinate-nucleotide--dimethylbenzimidazole phosphoribosyltransferase: cobT (NM686_000820).
7) N1-(5-Phospho-alpha-D-ribosyl)-5,6-dimethylbenzimidazole => alpha-Ribazole. N1-(5-Phospho-alpha-D-ribosyl)-5,6-dimethylbenzimidazole + H2O <=> alpha-Ribazole + Orthophosphate (R04594, EC 3.1.3.73). Catalysed by alpha-ribazole phosphatase: NM686_006600.
8) Adenosine-GDP-cobinamide + alpha-Ribazole => Cobamide coenzyme. Cobamide coenzyme + GMP <=> Adenosine-GDP-cobinamide + alpha-Ribazole (R05223, EC 2.7.8.26). Catalysed by adenosylcobinamide-GDP ribazoletransferase: NM686_000830.

Reaction sequence 2 (genes listed for only part of it)
1) L-Glutamate => L-Glutamyl-tRNA(Glu). tRNA(Glu) + L-Glutamate + ATP <=> L-Glutamyl-tRNA(Glu) + Diphosphate + AMP (R05578, EC 6.1.1.17). Catalysed by glutamyl-tRNA synthetase: gltX (NM686_003430).
2) L-Glutamyl-tRNA(Glu) => (S)-4-Amino-5-oxopentanoate. L-Glutamyl-tRNA(Glu) + NADPH + H+ <=> (S)-4-Amino-5-oxopentanoate + tRNA(Glu) + NADP+ (R04109, EC 1.2.1.70). Catalysed by glutamyl-tRNA reductase: hemA (NM686_018545).
3) (S)-4-Amino-5-oxopentanoate => 5-Aminolevulinate. 5-Aminolevulinate <=> (S)-4-Amino-5-oxopentanoate (R02272, EC 5.4.3.8). Catalysed by glutamate-1-semialdehyde 2,1-aminomutase: hemL (NM686_021705).
4) 5-Aminolevulinate => Porphobilinogen. 2 5-Aminolevulinate <=> Porphobilinogen + 2 H2O (R00036, EC 4.2.1.24). Catalysed by porphobilinogen synthase: hemB (NM686_001810).
5) Porphobilinogen => Hydroxymethylbilane. 4 Porphobilinogen + H2O <=> Hydroxymethylbilane + 4 Ammonia (R00084, EC 2.5.1.61). Catalysed by hydroxymethylbilane synthase: hemC (NM686_020405).
6) Hydroxymethylbilane => Uroporphyrinogen III. Reaction R03165.
7) Uroporphyrinogen III => Coproporphyrinogen III. Uroporphyrinogen III <=> Coproporphyrinogen III + 4 CO2 (R03197, EC 4.1.1.37). Catalysed by uroporphyrinogen decarboxylase: hemE (NM686_002125).
8) Coproporphyrinogen III => Protoporphyrinogen IX. Coproporphyrinogen III + Oxygen <=> Protoporphyrinogen IX + 2 CO2 + 2 H2O (R03220, EC 1.3.3.3). Catalysed by coproporphyrinogen III oxidase: hemF (NM686_000940). Alternatively: Coproporphyrinogen III + 2 S-Adenosyl-L-methionine <=> Protoporphyrinogen IX + 2 CO2 + 2 L-Methionine + 2 5'-Deoxyadenosine (R06895, EC 1.3.98.3). Catalysed by oxygen-independent coproporphyrinogen III oxidase: hemN (NM686_011715).
9) Protoporphyrinogen IX => Protoporphyrin. Protoporphyrinogen IX + 3 Acceptor <=> Protoporphyrin + 3 Reduced acceptor (R12605, EC 1.3.99.-). Catalysed by protoporphyrinogen IX oxidase: hemJ (NM686_006560).
10) Protoporphyrin => Heme. Protoporphyrin + Fe2+ <=> Heme + 2 H+ (R00310, EC 4.98.1.1). Catalysed by protoporphyrin/coproporphyrin ferrochelatase: hemH (NM686_015990).

Reaction sequence 3 (genes listed for only part of it)
1) L-Glutamyl-tRNA(Glu) => (S)-4-Amino-5-oxopentanoate. Reaction R04109 (hemA), as in step 2 of reaction sequence 2.
2) (S)-4-Amino-5-oxopentanoate => 5-Aminolevulinate. Reaction R02272 (hemL), as in step 3 of reaction sequence 2.
3) 5-Aminolevulinate => Porphobilinogen. Reaction R00036 (hemB), as in step 4 of reaction sequence 2.
4) Porphobilinogen => Hydroxymethylbilane. Reaction R00084 (hemC), as in step 5 of reaction sequence 2.
5) Hydroxymethylbilane => Uroporphyrinogen III. Reaction R03165.
6) Uroporphyrinogen III => Precorrin 2. 2 S-Adenosyl-L-methionine + Uroporphyrinogen III <=> 2 S-Adenosyl-L-homocysteine + Precorrin 2 (R03194, EC 2.1.1.107). Catalysed by uroporphyrin-III C-methyltransferase / precorrin-2 dehydrogenase / sirohydrochlorin ferrochelatase: cysG (NM686_004530), cysG (NM686_010840).
7) Precorrin 2 => Sirohydrochlorin. Precorrin 2 + NAD+ <=> Sirohydrochlorin + NADH + H+ (R03947, EC 1.3.1.76). Catalysed by uroporphyrin-III C-methyltransferase / precorrin-2 dehydrogenase / sirohydrochlorin ferrochelatase: cysG.
8) Sirohydrochlorin => Siroheme. Siroheme + 2 H+ <=> Fe2+ + Sirohydrochlorin (R02864, EC 4.99.1.4). Catalysed by uroporphyrin-III C-methyltransferase / precorrin-2 dehydrogenase / sirohydrochlorin ferrochelatase: cysG.

Reaction sequence 4 (genes listed for only part of it)
1) Uroporphyrinogen III => Precorrin 2. Reaction R03194 (cysG), as in step 6 of reaction sequence 3.
2) Precorrin 2 => Precorrin 3A. S-Adenosyl-L-methionine + Precorrin 2 <=> S-Adenosyl-L-homocysteine + Precorrin 3A + H+ (R03948, EC 2.1.1.130). Catalysed by precorrin-2/cobalt-factor-2 C20-methyltransferase: cobI (NM686_010815).
3) Precorrin 3A => Precorrin 3B. Reaction R05217.
4) Precorrin 3B => Precorrin 4. S-Adenosyl-L-methionine + Precorrin 3B <=> S-Adenosyl-L-homocysteine + Precorrin 4 (R05180, EC 2.1.1.131). Catalysed by precorrin-3B C17-methyltransferase / cobalt-factor III methyltransferase: cobJ (NM686_010830).
5) Precorrin 4 => Precorrin 5. S-Adenosyl-L-methionine + Precorrin 4 <=> S-Adenosyl-L-homocysteine + Precorrin 5 (R05181, EC 2.1.1.133). Catalysed by precorrin-4/cobalt-precorrin-4 C11-methyltransferase: cobM (NM686_010790).
6) Precorrin 5 => Precorrin 6X. Reaction R05219.
7) Precorrin 6X => Precorrin 6Y. Reaction R05150.
8) Precorrin 6Y => Precorrin 8X. 2 S-Adenosyl-L-methionine + Precorrin 6Y <=> 2 S-Adenosyl-L-homocysteine + Precorrin 8X + CO2 (R05149, EC 2.1.1.132). Catalysed by precorrin-6B C5,15-methyltransferase / cobalt-precorrin-6B C5,C15-methyltransferase: cbiE (NM686_010810).
9) Precorrin 8X <=> Hydrogenobyrinate (R05177, EC 5.4.99.61). Catalysed by precorrin-8X/cobalt-precorrin-8 methylmutase: NM686_010800.
10) Hydrogenobyrinate => Hydrogenobyrinate a,c diamide. Hydrogenobyrinate + 2 L-Glutamine + 2 ATP + 2 H2O <=> Hydrogenobyrinate a,c diamide + 2 Orthophosphate + 2 L-Glutamate + 2 ADP (R05224, EC 6.3.5.9). Catalysed by cobyrinic acid a,c-diamide synthase: NM686_017120.
11) Hydrogenobyrinate a,c diamide => Cob(II)yrinate a,c diamide. Reaction R05227.

Further reactions
Cobalt-sirohydrochlorin => Cobalt-factor III. Cobalt-sirohydrochlorin + S-Adenosyl-L-methionine <=> Cobalt-factor III + S-Adenosyl-L-homocysteine (R05808, EC 2.1.1.151). Catalysed by precorrin-2/cobalt-factor-2 C20-methyltransferase: cobI.
Cobalt-factor III => Cobalt-precorrin 4. S-Adenosyl-L-methionine + Cobalt-factor III + Reduced acceptor <=> S-Adenosyl-L-homocysteine + Cobalt-precorrin 4 + Acceptor (R11580, EC 2.1.1.272). Catalysed by precorrin-3B C17-methyltransferase / cobalt-factor III methyltransferase: cobJ.
Cobalt-precorrin 4 => Cobalt-precorrin 5A. Cobalt-precorrin 4 + S-Adenosyl-L-methionine <=> Cobalt-precorrin 5A + S-Adenosyl-L-homocysteine (R05810, EC 2.1.1.271). Catalysed by precorrin-4/cobalt-precorrin-4 C11-methyltransferase: cobM.
Cobalt-dihydro-precorrin 6 => Cobalt-precorrin 7. Cobalt-dihydro-precorrin 6 + S-Adenosyl-L-methionine <=> Cobalt-precorrin 7 + S-Adenosyl-L-homocysteine + CO2 (R07774, EC 2.1.1.196). Catalysed by precorrin-6B C5,15-methyltransferase / cobalt-precorrin-6B C5,C15-methyltransferase: cbiE.
Cobalt-precorrin 7 => Cobalt-precorrin 8. Cobalt-precorrin 7 + S-Adenosyl-L-methionine <=> Cobalt-precorrin 8 + S-Adenosyl-L-homocysteine (R07775, EC 2.1.1.289). Catalysed by precorrin-6B C5,15-methyltransferase / cobalt-precorrin-6B C5,C15-methyltransferase: cbiE.
Cobalt-precorrin 8 <=> Cobyrinate (R05814, EC 5.4.99.60). Catalysed by precorrin-8X/cobalt-precorrin-8 methylmutase: NM686_010800.
Cobyrinate => Cob(II)yrinate a,c diamide. Cobyrinate + 2 L-Glutamine + 2 ATP + 2 H2O <=> Cob(II)yrinate a,c diamide + 2 L-Glutamate + 2 ADP + 2 Orthophosphate (R05815, EC 6.3.5.11). Catalysed by cobyrinic acid a,c-diamide synthase: NM686_017120.
Coproporphyrin III => Fe-coproporphyrin III. Fe-coproporphyrin III + 2 H+ <=> Coproporphyrin III + Fe2+ (R11329, EC 4.99.1.9). Catalysed by protoporphyrin/coproporphyrin ferrochelatase: hemH.
Siroheme => 12,18-Didecarboxysiroheme. Siroheme <=> 12,18-Didecarboxysiroheme + 2 CO2 (R12000, EC 4.1.1.111). Catalysed by siroheme decarboxylase: NM686_018765, NM686_018770, NM686_018780.
Cob(I)yrinate a,c diamide => Adenosyl cobyrinate a,c diamide. Cob(I)yrinate a,c diamide + ATP <=> Adenosyl cobyrinate a,c diamide + Triphosphate (R05220, EC 2.5.1.17). Catalysed by cob(I)alamin adenosyltransferase: cobO.
Uroporphyrinogen I => Coproporphyrinogen I. Uroporphyrinogen I <=> Coproporphyrinogen I + 4 CO2 (R04972, EC 4.1.1.37). Catalysed by uroporphyrinogen decarboxylase: hemE.
Fe2+ => Fe3+. Oxygen + 4 Fe2+ + 4 H+ <=> 4 Fe3+ + 2 H2O (R00078, EC 1.16.3.1). Catalysed by bacterioferritin: bfr (NM686_003830), NM686_009830, bfr (NM686_019075).
Heme => Heme O. Heme + H2O + trans,trans-Farnesyl diphosphate <=> Heme O + Diphosphate (R07411, EC 2.5.1.141). Catalysed by heme o synthase: cyoE (NM686_020345).
Cob(I)alamin => Cobamide coenzyme. ATP + Cob(I)alamin <=> Triphosphate + Cobamide coenzyme (R01492, EC 2.5.1.17). Catalysed by cob(I)alamin adenosyltransferase: cobO.
Cobinamide => Adenosyl cobinamide. ATP + Cobinamide <=> Triphosphate + Adenosyl cobinamide (R07268, EC 2.5.1.17). Catalysed by cob(I)alamin adenosyltransferase: cobO.

This pathway is Porphyrin metabolism - Methylomonas rapida.
KEGG pathway mrp00860
Class: Metabolism > Metabolism of cofactors and vitamins

Modules complete in this genome
Cobalamin biosynthesis, cobyrinate a,c-diamide => cobalamin (M00122)
